diacylglyceryl-N,N,N-trimethylhomoserine biosynthesis

Organism: Chlamydomonas reinhardtii
Source: ChlamyCyc 9.0 (computationally predicted pathway/genome database)

Identifier: PWY-6795
Synonyms: betaine lipid biosynthesis
Pathway class: Secondary Metabolite Biosynthesis; Fatty Acid and Lipid Biosynthesis
Evidence: computational, experimental
References: PMID 15701786

Summary:
Supporting evidence for this pathway in Chlamydomonas reinhardtii: Enzyme(s) that catalyzes one or more of the key reactions in this pathway were predicted in Chlamydomonas reinhardtii.

Summary from MetaCyc:

Betaine lipids are polar non-phosphorous glycerolipids, consist of diacylglycerol bound in an ether linkage to a quaternary amine alcohol. They are similar in overall structure to phosphatidylcholines (PtdCho). Given the absence of PtdCho in Chlamydomonas membranes, the betaine lipid diacylglyceroltrimethylhomoserine (DGTS) has been proposed as the bilayer-forming and major structural component of extraplastidic membranes (reviewed in ). 

Betaine lipids are widely distributed among marine and freshwater algae, mosses, ferns, and other non-vascular plants, as well as among many fungal and bacterial species. The biosynthesis pathway of DGTS was first dissected in the purple bacteria Rhodobacter sphaeroides [PMID 11331765]. In bacteria, the pathway involves two steps catalyzed by two enzymes. In Chlamydomonas reinhardtii, a single bi-functional enzyme encoded by BTA1 was shown to be sufficient to synthesize DGTS when expressed in non-DGTS producing E. coli [PMID 15701786].

Steps:
1. S-adenosyl-L-methionine + a 1,2-diacyl-sn-glycerol => a diacylglycerolhomoserine + S-methyl-5'-thioadenosine + H+ (RXN-12347)
   enzyme: diacylglycerol 3-amino-3-carboxypropyl transferase, encoded by Cre07.g324200; evidence: computational
   enzyme: diacylglycerol 3-amino-3-carboxypropyl transferase, encoded by Cre07.g324200; Km S-adenosyl-L-methionine 16 µM; evidence: experimental, PMID 15701786. Note: In bacteria, the biosynthesis of diacylglyceroltrimethylhomoserine (DGTS), a betaine lipid, involves two steps catalyzed by two enzymes. In Chlamydomonas reinhardtii, the two reactions are catalyzed by a single bi-functional enzyme, encoded by BTA1. When the Chlamydomonas BTA1 cDNA was expressed in E. coli, DGTS was found to accumulate in E. coli.
2. 3 S-adenosyl-L-methionine + a diacylglycerolhomoserine => a diacylglyceryl-N,N,N-trimethylhomoserine + 3 S-adenosyl-L-homocysteine + 3 H+ (EC 2.1.1; RXN-12348)
   enzyme: diacylglycerolhomoserine N,N,N-trimethyltransferase, encoded by Cre07.g324200; evidence: experimental, PMID 15701786
   enzyme: diacylglycerolhomoserine N,N,N-trimethyltransferase, encoded by Cre07.g324200; evidence: computational

Genes (1): Cre07.g324200
